# Longevity regulating pathway - multiple species - Zootermopsis nevadensis (dampwood termite)
KEGG pathway zne04213
Organism: Zootermopsis nevadensis (dampwood termite) (Eukaryotes > Animals > Insects > other Insecta)
Genes are placed on KEGG's reference pathway by orthology. The organism may not use every step.
Class: Organismal Systems > Aging

Aging is a complex process of accumulation of molecular, cellular, and organ damage, leading to loss of function and increased vulnerability to disease and death. Despite the complexity of aging, recent work has shown that dietary restriction (DR) and genetic down-regulation of nutrient-sensing pathways, namely IIS (insulin/insulin-like growth factor signalling) and TOR (target-of- rapamycin) can substantially increase healthy life span of laboratory model organisms. These nutrient signaling pathways are conserved in various organisms. In worms, flies, and mammals, DR reduces signalling through IIS/TOR pathways, deactivating the PI3K/Akt/TOR intracellular signalling cascade and consequently activating the antiaging FOXO family transcription factor(s). In yeast, the effects of DR on life- span extension are associated with reduced activities of the TOR/Sch9 and Ras/PKA pathways and require the serine-threonine kinase Rim15 and transcription factors Gis1 and Msn2/4. These transcription factors (FOXO, DAF-16, Gis1, and Msn2/4) transactivate genes involved in resistance to oxidative stress, energy metabolism, DNA damage repair, glucose metabolism, autophagy and protection of proteins by chaperones.

[Interactions and regulation (reference wiring, genes placed by orthology)]
* 110829699 [INS] group (110829699 [INS], 110832106 [INS], 110832107 [INS], 110832108 [INS]) activates InR.
* InR activates chico.
* chico activates Pi3K92E/110831146 [PIK3R1_2_3]/110834562 [PIK3R1_2_3].
* Pi3K92E/110831146 [PIK3R1_2_3]/110834562 [PIK3R1_2_3] activates Phosphatidylinositol-3,4,5-trisphosphate.
* Phosphatidylinositol-3,4,5-trisphosphate activates Akt.
* Akt activates rut group (rut, Ac76E, Ac3, Ac78C, Ac13E, 110830589 [ADCY5]).
* Akt inhibits foxo by phosphorylation.
* Akt activates mTor/raptor by phosphorylation.
* Akt indirectly activates AMPKalpha/alc/110831051 [PRKAG].
* rut group activates 3',5'-Cyclic AMP.
* 3',5'-Cyclic AMP activates Pka-C1.
* Pka-C1 inhibits foxo by phosphorylation.
* foxo induces expression of Sod2, Cat/110839838 [katE]/110839839 [katE] and Atg5.
* AMPKalpha/alc/110831051 [PRKAG] inhibits mTor/raptor.
* mTor/raptor activates S6k by phosphorylation.
* Ras85D/110839079 [KRAS]/110839080 [KRAS] activates Pi3K92E/110831146 [PIK3R1_2_3]/110834562 [PIK3R1_2_3].
* foxo induces expression of Sod2 group (Sod2, 110837228 [SOD1], 110837229 [SOD1], 110841397 [SOD1], 110836300 [SOD1]) and Hsc70-4 group (Hsc70-4, 110839640 [HSPA1_6_8], 110839156 [HSPA1_6_8], 110839039 [CRYAB], 110835122 [CRYAB], 110829090 [CRYAB]).
* mTor/raptor inhibits Thor.
* Thor induces expression of Sod2 group and Hsc70-4 group.
* Sirt1 activates foxo.
* HDAC1 indirectly inhibits Sirt1.
* InR activates Pi3K92E.
* chico activates Pi3K92E.
* Pi3K92E activates Phosphatidylinositol-3,4,5-trisphosphate.
* S6k inhibits 110836721 [FOXA2].
* 110836721 [FOXA2] induces expression of Sod2 and Cat/110839838 [katE]/110839839 [katE].
* Ras85D/110839079 [KRAS]/110839080 [KRAS] activates 110833126 [adenylate cyclase].
* 110833126 [adenylate cyclase] activates 3',5'-Cyclic AMP.

[Genes]
* 110829699: LIRP-like [K04526]
* 110832106: LIRP-like [K04526]
* 110832107: LIRP-like [K04526]
* 110832108: LIRP-like [K04526]
* InR (110835119): insulin-like receptor isoform X1 [K04527; EC 2.7.10.1]
* chico (110835233): insulin receptor substrate 2 isoform X1 [K16172]
* 110839079: GTPase HRas [K07827]
* 110839080: GTPase HRas [K07827]
* Ras85D (110839890): GTPase HRas [K07827]
* Pi3K92E (110828562): phosphatidylinositol 4,5-bisphosphate 3-kinase catalytic subunit delta isoform [K00922; EC 2.7.1.153]
* 110831146: phosphatidylinositol 3-kinase regulatory subunit alpha-like isoform X1 [K02649]
* 110834562: phosphatidylinositol 3-kinase regulatory subunit gamma-like [K02649]
* Akt (110839136): RAC serine/threonine-protein kinase isoform X1 [K04456; EC 2.7.11.1]
* rut (110826860): Ca(2+)/calmodulin-responsive adenylate cyclase [K08041; EC 4.6.1.1]
* Ac76E (110829129): adenylate cyclase type 2 isoform X1 [K08042; EC 4.6.1.1]
* Ac3 (110830923): adenylate cyclase type 3 [K08043; EC 4.6.1.1]
* 110830589: adenylate cyclase type 6 [K08045; EC 4.6.1.1]
* Ac78C (110834851): adenylate cyclase type 8 [K08048; EC 4.6.1.1]
* Ac13E (110827835): adenylate cyclase type 9 isoform X1 [K08049; EC 4.6.1.1]
* Pka-C1 (110838038): cAMP-dependent protein kinase catalytic subunit [K04345; EC 2.7.11.11]
* foxo (110839185): forkhead box protein O-like [K09408]
* Sod2 (110828190): superoxide dismutase [Mn], mitochondrial [K04564; EC 1.15.1.1]
* 110839838: catalase-like [K03781; EC 1.11.1.6]
* 110839839: catalase-like [K03781; EC 1.11.1.6]
* Cat (110827917): catalase [K03781; EC 1.11.1.6]
* Atg5 (110838441): autophagy protein 5 isoform X1 [K08339]
* AMPKalpha (110828230): 5'-AMP-activated protein kinase catalytic subunit alpha-2-like [K07198; EC 2.7.11.31]
* alc (110834362): 5'-AMP-activated protein kinase subunit beta-1 [K07199]
* 110831051: 5'-AMP-activated protein kinase subunit gamma-2 isoform X1 [K07200]
* mTor (110840625): serine/threonine-protein kinase mTOR [K07203; EC 2.7.11.1]
* raptor (110832472): regulatory-associated protein of mTOR [K07204]
* S6k (110838355): ribosomal protein S6 kinase beta-2-like isoform X1 [K04688; EC 2.7.11.1]
* Sirt1 (110838057): NAD-dependent protein deacetylase sirtuin-1 isoform X1 [K11411; EC 2.3.1.286]
* Ilp7 (110826829): probable insulin-like peptide 7 isoform X1 [K19805]
* 110837228: superoxide dismutase [Cu-Zn]-like [K04565; EC 1.15.1.1]
* 110837229: superoxide dismutase [Cu-Zn]-like [K04565; EC 1.15.1.1]
* 110841397: superoxide dismutase [Cu-Zn]-like [K04565; EC 1.15.1.1]
* 110836300: superoxide dismutase [Cu-Zn]-like [K04565; EC 1.15.1.1]
* Thor (110831071): eukaryotic translation initiation factor 4E-binding protein 2 [K18644]
* 110839640: heat shock 70 kDa protein cognate 2-like [K03283]
* 110839156: heat shock protein 70 A1-like [K03283]
* Hsc70-4 (110840352): heat shock 70 kDa protein cognate 4 isoform X1 [K03283]
* 110839039: protein lethal(2)essential for life-like [K09542]
* 110835122: protein lethal(2)essential for life-like [K09542]
* 110829090: alpha-crystallin A chain-like isoform X1 [K09542]
* HDAC1 (110831612): histone deacetylase Rpd3 isoform X1 [K06067; EC 3.5.1.98]
* 110836721: protein fork head-like [K08035]
* 110833126: adenylate cyclase type 2 isoform X1 [K01768; EC 4.6.1.1]
* 110831595: caseinolytic peptidase B protein homolog isoform X1 [K03695]
